Pentose and glucuronate interconversions in Bacteroides fragilis ERR1203962
Subsystem of AGORA2 Bacteroides fragilis ERR1203962, a genome-scale metabolic model of Bacteroides fragilis ERR1203962, version 2.01. It holds 8 reactions and 7 genes.

1. arabinose-5-phosphate isomerase (A5PISO), EC 5.3.1.13
   D-ribulose 5-phosphate(2-) <=> D-Arabinose 5-phosphate  (cytosol)
   Genes: ERR1203962.contigs.RAST.CDS.4307

2. L-arabinitol:NADP oxidoreductase (ABTOXy), EC 1.1.1.21
   L-arabinitol + NADP+ <=> L-arabinose + H+ + NADPH  (cytosol)
   Genes: ERR1203962.contigs.RAST.CDS.3426

3. glucuronate isomerase (D-glucuronate) (GUI1), EC 5.3.1.12
   D-glucuronate <=> D-Fructuronate  (cytosol)
   Genes: ERR1203962.contigs.RAST.CDS.3651

4. Mannonate oxidoreductase (MANAO), EC 1.1.1.57
   D-Mannonate + NAD+ <=> D-Fructuronate + H+ + NADH  (cytosol)
   Genes: ERR1203962.contigs.RAST.CDS.4313

5. glucuronate isomerase (D-galacturonate) (GUI2), EC 5.3.1.12
   D-Galacturonate <=> D-Tagaturonate  (cytosol)
   Genes: ERR1203962.contigs.RAST.CDS.3651

6. D-mannonate hydrolyase (MNNH), EC 4.2.1.8
   D-Mannonate => 2-Dehydro-3-deoxy-D-gluconate + H2O  (cytosol)
   Genes: ERR1203962.contigs.RAST.CDS.4312

7. 2-dehydro-3-deoxygluconokinase (DDGLK), EC 2.7.1.178, 2.7.1.45
   2-Dehydro-3-deoxy-D-gluconate + ATP => 2-Dehydro-3-deoxy-D-gluconate 6-phosphate + ADP + H+  (cytosol)
   Genes: ERR1203962.contigs.RAST.CDS.1275

8. xylose isomerase (XYLI1), EC 5.3.1.5
   aldehydo-D-xylose <=> D-xylulose  (cytosol)
   Genes: ERR1203962.contigs.RAST.CDS.3620